Nucleotide Salvage Pathway in Limnoraphis robusta CS 951
Subsystem of EMBL GEMs Limnoraphis robusta CS 951, a genome-scale metabolic model of Limnoraphis robusta CS 951. It holds 69 reactions and 49 genes.
The model file names no subsystems; reactions are grouped by the subsystem or pathway that their identifiers have in BiGG, VMH, KEGG or MetaCyc, so a group may be only a fragment of its pathway.

- AMP + ATP <=> 2 ADP in the cytosol. Adenylate kinase (EC 2.7.4.3), encoded by WP_046277193.1.
- ATP => CAMP + Diphosphate in the cytosol. Adenylate cyclase (EC 4.6.1.1), encoded by WP_046276897.1 or WP_046281811.1 or WP_046281847.1 or WP_046282206.1 or WP_053221628.1 or WP_072075597.1.
- CAMP + H2O => AMP + H+ in the cytosol. 3',5'-cyclic-nucleotide phosphodiesterase (EC 3.1.4.53), encoded by WP_046280441.1.
- Adenine + 5-Phospho-alpha-D-ribose 1-diphosphate => AMP + Diphosphate in the cytosol. Adenine phosphoribosyltransferase (EC 2.4.2.8), encoded by WP_046280303.1.
- ATP + H+ + H2O => ITP + Ammonium in the cytosol. ATP amine hydrolysis (spontaneous) (EC 3.5.4.18), spontaneous (no gene).
- H2O + ITP => H+ + IDP + Phosphate in the cytosol. Nucleoside-triphosphatase (ITP) (EC 3.6.1.5), encoded by WP_046278127.1.
- H2O + ITP => H+ + IMP + Diphosphate in the cytosol. Nucleoside triphosphate pyrophosphorylase (itp) (EC 3.6.1.8), encoded by WP_046280848.1.
- Cytosine + H+ + H2O => Ammonium + Uracil in the cytosol. Cytosine deaminase (EC 3.5.4.1), encoded by WP_046277576.1 or WP_046281169.1.
- 5-Phospho-alpha-D-ribose 1-diphosphate + Uracil => Diphosphate + UMP in the cytosol. Uracil phosphoribosyltransferase (EC 2.4.2.9), encoded by WP_046280899.1 or WP_046281557.1.
- H2O + UMP => Phosphate + Uridine in the cytosol. 5'-nucleotidase (UMP) (EC 3.1.3.5), encoded by WP_046281164.1.
- ATP + UMP <=> ADP + UDP in the cytosol. UMP kinase (EC 2.7.4.4), encoded by WP_046278500.1.
- ATP + CMP <=> ADP + CDP in the cytosol. Cytidylate kinase (CMP) (EC 2.7.4.25), encoded by WP_046278500.1.
- CDP + H+ + Phosphoenolpyruvate => CTP + Pyruvate in the cytosol. Pyruvate kinase(4) (EC 2.7.1.40), encoded by WP_046281152.1.
- CTP + H2O => CDP + H+ + Phosphate in the cytosol. Nucleoside-triphosphatase (CTP) (EC 3.6.1.5), encoded by WP_046278127.1.
- CDP + Reduced thioredoxin => DCDP + H2O + Oxidized thioredoxin in the cytosol. Ribonucleoside-diphosphate reductase (CDP) (EC 1.17.4.1), encoded by WP_046277245.1 or (WP_046277574.1 and WP_072075618.1).
- ATP + DCDP <=> ADP + DCTP in the cytosol. Nucleoside-diphosphate kinase (ATP:dCDP) (EC 2.7.4.6), no gene assigned.
- DCTP + H2O => DCMP + H+ + Diphosphate in the cytosol. Nucleoside triphosphate pyrophosphorylase (dctp) (EC 3.6.1.65), encoded by WP_046276479.1 or WP_046281815.1.
- DCMP + H2O => Deoxycytidine + Phosphate in the cytosol. 5'-nucleotidase (dCMP) (EC 3.1.3.89), encoded by WP_046281164.1.
- Deoxycytidine + H+ + H2O => Deoxyuridine + Ammonium in the cytosol. Deoxycytidine deaminase (EC 3.5.4.5), no gene assigned.
- ATP + Deoxyuridine => ADP + DUMP + H+ in the cytosol. Deoxyuridine kinase (ATP:Deoxyuridine) (EC 2.7.1.21), encoded by WP_046277170.1.
- DUMP + H2O => Deoxyuridine + Phosphate in the cytosol. 5'-nucleotidase (dUMP) (EC 3.1.3.89), encoded by WP_046281164.1.
- DUMP + 5,10-Methylenetetrahydrofolate => 7,8-Dihydrofolate + DTMP in the cytosol. Thymidylate synthase (EC 2.1.1.45), encoded by WP_046277761.1.
- ATP + DTMP <=> ADP + DTDP in the cytosol. DTMP kinase (EC 2.7.4.9), encoded by WP_046280589.1.
- ATP + DTDP <=> ADP + DTTP in the cytosol. Nucleoside-diphosphate kinase (ATP:dTDP) (EC 2.7.4.6), no gene assigned.
- DTTP + H2O => DTMP + H+ + Diphosphate in the cytosol. Nucleoside triphosphate pyrophosphorylase (dttp) (EC 3.6.1.19), encoded by WP_046276479.1 or WP_046281815.1.
- DTMP + H2O => Phosphate + Thymidine in the cytosol. 5'-nucleotidase (dTMP) (EC 3.1.3.89), encoded by WP_046281164.1.
- ATP + Thymidine => ADP + DTMP + H+ in the cytosol. Thymidine kinase (ATP:thymidine) (EC 2.7.1.21), encoded by WP_046277170.1.
- ATP + DUMP <=> ADP + DUDP in the cytosol. Uridylate kinase (dUMP) (EC 2.7.4.9), no gene assigned.
- CTP + H2O => CMP + H+ + Diphosphate in the cytosol. Nucleoside triphosphate pyrophosphorylase (ctp) (EC 3.6.1.8), encoded by WP_046279063.1.
- CTP + Reduced thioredoxin => DCTP + H2O + Oxidized thioredoxin in the cytosol. Ribonucleoside triphosphate reductase  CTP (EC 1.17.4.2), encoded by WP_046277245.1.
- ATP + DAMP <=> ADP + DADP in the cytosol. Deoxyadenylate kinase (EC 2.7.4.3), encoded by WP_046277193.1 or WP_046281759.1.
- 2 GTP => 2 Diphosphate + Cyclic diguanosine monophosphate in the cytosol. Diguanylate cyclase, encoded by WP_046278250.1 or WP_046278694.1 or WP_046281030.1 or WP_046281702.1 or WP_049558459.1 or WP_049561186.1 or WP_049561318.1 or WP_049561502.1 or WP_053221453.1 or WP_053221573.1 or WP_053221604.1.
- GTP + 2 H2O => GMP + 2 H+ + 2 Phosphate in the cytosol. GTP diphosphohydrolase (EC 3.6.1.5), encoded by WP_046278802.1.
- ATP + GMP <=> ADP + GDP in the cytosol. Guanylate kinase (GMP:ATP) (EC 2.7.4.8), encoded by WP_046281110.1.
- GMP + H2O => Guanosine + Phosphate in the cytosol. 5'-nucleotidase (GMP) (EC 3.1.3.5), encoded by WP_046281164.1.
- GTP + H+ + H2O => Ammonium + XTP in the cytosol. GTP amine hydrolysis (spontaneous), spontaneous (no gene).
- H2O + XTP => H+ + Diphosphate + Xanthosine 5'-phosphate in the cytosol. Nucleoside triphosphate pyrophosphorylase (xtp) (EC 3.6.1.66), encoded by WP_046280848.1.
- H2O + Xanthosine 5'-phosphate => Phosphate + Xanthosine in the cytosol. 5'-nucleotidase (XMP) (EC 3.1.3.5), encoded by WP_046281164.1.
- H2O + Xanthosine => D-Ribose + Xanthine in the cytosol. Xanthosine hydrolase (EC 3.2.2.1), encoded by WP_046279953.1.
- 5-Phospho-alpha-D-ribose 1-diphosphate + Xanthine => Diphosphate + Xanthosine 5'-phosphate in the cytosol. Xanthine phosphoribosyltransferase (EC 2.4.2.8), encoded by WP_046279858.1.
- GTP => 3',5'-Cyclic GMP + Diphosphate in the cytosol. Guanylate cyclase (EC 4.6.1.2), encoded by WP_046281847.1 or WP_053221628.1.
- 3',5'-Cyclic GMP + H2O => GMP + H+ in the cytosol. 3',5'-cyclic-nucleotide phosphodiesterase (EC 3.1.4.35), no gene assigned.
- Guanine + H+ + H2O => Ammonium + Xanthine in the cytosol. Guanine deaminase (EC 3.5.4.3), encoded by WP_046277163.1.
- Guanine + 5-Phospho-alpha-D-ribose 1-diphosphate => GMP + Diphosphate in the cytosol. Guanine phosphoribosyltransferase (EC 2.4.2.8), encoded by WP_046279858.1.
- H2O + 5-Phosphoguanylyl(3->5)guanosine => 2 GMP + H+ in the cytosol. Linear diguanylate phosphodiesterase, no gene assigned.
- ATP + H+ + Nicotinate D-ribonucleotide <=> Deamino-NAD+ + Diphosphate in the cytosol. Nicotinate-nucleotide adenylyltransferase (EC 2.7.7.18), encoded by WP_046278116.1.
- CMP + H2O => Cytidine + Phosphate in the cytosol. 5'-nucleotidase (CMP) (EC 3.1.3.91), encoded by WP_046279425.1 or WP_046281164.1 or WP_046281377.1.
- DAMP + H2O => Deoxyadenosine + Phosphate in the cytosol. 5'-nucleotidase (dAMP) (EC 3.1.3.89), encoded by WP_046281164.1.
- Deoxyadenosine + H+ + H2O => Deoxyinosine + Ammonium in the cytosol. Deoxyadenosine deaminase (EC 3.5.4.4), encoded by WP_046279773.1.
- Deoxyinosine + Phosphate <=> 2-Deoxy-D-ribose 1-phosphate + Hypoxanthine in the cytosol. Purine-nucleoside phosphorylase (Deoxyinosine) (EC 2.4.2.4), no gene assigned.
- Hypoxanthine + 5-Phospho-alpha-D-ribose 1-diphosphate => IMP + Diphosphate in the cytosol. Hypoxanthine phosphoribosyltransferase (Hypoxanthine) (EC 2.4.2.8), encoded by WP_046279858.1.
- AMP + H2O => Adenosine + Phosphate in the cytosol. 5'-nucleotidase (AMP) (EC 3.1.3.5), encoded by WP_046279425.1 or WP_046281164.1 or WP_046281377.1.
- Adenosine + H+ + H2O => Inosine + Ammonium in the cytosol. Adenosine deaminase (EC 3.5.4.4), encoded by WP_046279773.1.
- H2O + Inosine => Hypoxanthine + D-Ribose in the cytosol. Inosine hydrolase (EC 3.2.2.8), encoded by WP_046279953.1.
- Adenosine + ATP => ADP + AMP + H+ in the cytosol. Adenosine kinase (EC 2.7.1.74), encoded by WP_046278191.1.
- DGMP + H2O => Deoxyguanosine + Phosphate in the cytosol. 5'-nucleotidase (dGMP) (EC 3.1.3.89), encoded by WP_046281164.1.
- GTP + H2O => GDP + H+ + Phosphate in the cytosol. Nucleoside-triphosphatase (GTP) (EC 3.6.5.6), encoded by WP_046278127.1.
- GTP + H2O => GMP + H+ + Diphosphate in the cytosol. Nucleoside triphosphate pyrophosphorylase (gtp) (EC 3.6.1.8), encoded by WP_046279063.1.
- H+ + Phosphoenolpyruvate + UDP => Pyruvate + UTP in the cytosol. Pyruvate kinase(2) (EC 2.7.1.40), encoded by WP_046281152.1.
- H2O + UTP => H+ + Diphosphate + UMP in the cytosol. Nucleoside triphosphate pyrophosphorylase (utp) (EC 3.6.1.8), encoded by WP_046279063.1.
- Reduced thioredoxin + UTP => DUTP + H2O + Oxidized thioredoxin in the cytosol. Ribonucleoside triphosphate reductase  UTP (EC 1.17.4.2), encoded by WP_046277245.1.
- DUTP + H2O => DUMP + H+ + Diphosphate in the cytosol. DUTP diphosphatase (EC 3.6.1.23), encoded by WP_046276479.1 or WP_046281815.1.
- GDP + H+ + Phosphoenolpyruvate => GTP + Pyruvate in the cytosol. Pyruvate kinase(3) (EC 2.7.1.40), encoded by WP_046281152.1.
- ADP + Reduced thioredoxin => DADP + H2O + Oxidized thioredoxin in the cytosol. Ribonucleoside-diphosphate reductase (ADP) (EC 1.17.4.1), encoded by WP_046277245.1 or (WP_046277574.1 and WP_072075618.1).
- GDP + Reduced thioredoxin => DGDP + H2O + Oxidized thioredoxin in the cytosol. Ribonucleoside-diphosphate reductase (GDP) (EC 1.17.4.1), encoded by WP_046277245.1 or (WP_046277574.1 and WP_072075618.1).
- ATP + DGDP <=> ADP + DGTP in the cytosol. Nucleoside-diphosphate kinase (ATP:dGDP) (EC 2.7.4.6), no gene assigned.
- Reduced thioredoxin + UDP => DUDP + H2O + Oxidized thioredoxin in the cytosol. Ribonucleoside-diphosphate reductase (UDP) (EC 1.17.4.1), encoded by WP_046277245.1 or (WP_046277574.1 and WP_072075618.1).
- ATP + Reduced thioredoxin => DATP + H2O + Oxidized thioredoxin in the cytosol. Ribonucleoside triphosphate reductase  ATP (EC 1.17.4.2), encoded by WP_046277245.1.
- GTP + Reduced thioredoxin => DGTP + H2O + Oxidized thioredoxin in the cytosol. Ribonucleoside triphosphate reductase  GTP (EC 1.17.4.2), encoded by WP_046277245.1.